Pathway: C5-Branched dibasic acid metabolism - Shewanella psychrotolerans
KEGG pathway spsj00660
Organism: Shewanella psychrotolerans (Prokaryotes > Bacteria > other Gammaproteobacteria > Shewanella)
Projected from a reference pathway through KEGG orthologs, so not all of it need apply to this organism.
Only part of this genome's gene assignments is listed here.
Class: Metabolism > Carbohydrate metabolism

## Isoleucine biosynthesis, pyruvate => 2-oxobutanoate (module M00535, partly present)
(1) Pyruvate => (R)-2-Methylmalate. Reaction R07399.
(2) (R)-2-Methylmalate <=> 2-Methylmaleate. (R)-2-Methylmalate <=> 2-Methylmaleate + H2O (R03896, EC 4.2.1.35). Catalysed by 3-isopropylmalate/(R)-2-methylmalate dehydratase large subunit: leuC (K0I62_01870); 3-isopropylmalate/(R)-2-methylmalate dehydratase small subunit: leuD (K0I62_01875).
(3) 2-Methylmaleate <=> D-erythro-3-Methylmalate. 2-Methylmaleate + H2O <=> D-erythro-3-Methylmalate (R03898, EC 4.2.1.35). Catalysed by 3-isopropylmalate/(R)-2-methylmalate dehydratase large subunit: leuC; 3-isopropylmalate/(R)-2-methylmalate dehydratase small subunit: leuD.
(4) D-erythro-3-Methylmalate <=> 2-Oxobutanoate. 2-Oxobutanoate + CO2 + NADH + H+ <=> D-erythro-3-Methylmalate + NAD+ (R00994, EC 1.1.1.85). Catalysed by 3-isopropylmalate dehydrogenase: leuB (K0I62_01865).

## Further reactions
  Pyruvate => (S)-2-Acetolactate. (S)-2-Acetolactate + CO2 <=> 2 Pyruvate (R00226, EC 2.2.1.6). Catalysed by acetolactate synthase I/II/III large subunit: K0I62_08725, ilvG (K0I62_17735); acetolactate synthase I/III small subunit: ilvN (K0I62_08720); acetolactate synthase II small subunit: ilvM (K0I62_17730).
  Itaconate <=> Itaconyl-CoA. ATP + Itaconate + CoA <=> ADP + Orthophosphate + Itaconyl-CoA (R02404, EC 6.2.1.5). Catalysed by succinyl-CoA synthetase alpha subunit: sucD (K0I62_11545); succinyl-CoA synthetase beta subunit: sucC (K0I62_11550).
